Protein translocation > chloroplast > inner envelope Sec2 post-import insertion system > component SecY2
Lupinus albus, MapMan bin assignment (PLAZA 5.0)

Identifier: 23.1.4.2
Parent bin: Protein translocation > chloroplast > inner envelope Sec2 post-import insertion system

Genes assigned to this bin (1):
- Lalb_Chr01g0013751
